Ubiquinone biosynthesis in Candidatus Accumulibacter phosphatis

Class: Cofactor biosynthesis. Proteins placed by automatic annotation (unreviewed entries).

Member: chorismate lyase (EC 4.1.3.40). Genes: ubiC (ACCUM_4393, A0A5S4EM16)
  chorismate = 4-hydroxybenzoate + pyruvate [RHEA:16505]
Member: 4-hydroxybenzoate polyprenyltransferase (EC 2.5.1.39). Genes: ubiA (ACCUM_3233, A0A5S4F997)
  all-trans-octaprenyl diphosphate + 4-hydroxybenzoate = 4-hydroxy-3-(all-trans-octaprenyl)benzoate + diphosphate [RHEA:27782]
Member: 2-methoxy-6-polyprenyl-1,4-benzoquinol methylase (EC 2.1.1.201); demethylmenaquinone methyltransferase (EC 2.1.1.163). Genes: ubiE (ACCUM_3636, A0A5S4ENW9)
  a 2-methoxy-6-(all-trans-polyprenyl)benzene-1,4-diol + S-adenosyl-L-methionine = a 5-methoxy-2-methyl-3-(all-trans-polyprenyl)benzene-1,4-diol + S-adenosyl-L-homocysteine + H(+) [RHEA:28286]
  a 2-demethylmenaquinol + S-adenosyl-L-methionine = a menaquinol + S-adenosyl-L-homocysteine + H(+) [RHEA:42640]
Member: 4-hydroxy-3-polyprenylbenzoate decarboxylase (EC 4.1.1.98). Genes: ubiD (ACCUM_3235, A0A5S4EPW1)
  a 4-hydroxy-3-(all-trans-polyprenyl)benzoate + H(+) = a 2-(all-trans-polyprenyl)phenol + CO2 [RHEA:41680]
Member: 3-demethylubiquinol 3-O-methyltransferase (EC 2.1.1.64); 2-polyprenyl-6-hydroxyphenol methylase (EC 2.1.1.222). Genes: ubiG (ACCUM_4513, A0A5S4ELK3)
  a 3-demethylubiquinol + S-adenosyl-L-methionine = a ubiquinol + S-adenosyl-L-homocysteine + H(+) [RHEA:44380]
  a 3-(all-trans-polyprenyl)benzene-1,2-diol + S-adenosyl-L-methionine = a 2-methoxy-6-(all-trans-polyprenyl)phenol + S-adenosyl-L-homocysteine + H(+) [RHEA:31411]
Member: 3-demethoxyubiquinol 3-hydroxylase (EC 1.14.99.60). Genes: coq7 (ACCUM_3569, A0A5S4EHP7)
  a 5-methoxy-2-methyl-3-(all-trans-polyprenyl)benzene-1,4-diol + AH2 + O2 = a 3-demethylubiquinol + A + H2O [RHEA:50908]
Other members. Genes: ubiB (ACCUM_3815, A0A5S4EHA1), ubiK (ACCUM_0405, A0A5S4EKG8), ubiV (ACCUM_1734, A0A5S4ES51), ACCUM_1729 (A0A5S4ES67), ubiT (ACCUM_1735, A0A5S4ESC4), ubiU (ACCUM_1733, A0A5S4ESD7), ACCUM_0569 (A0A5S4ETV8), ubiJ (ACCUM_3634, A0A5S4F8A8)
